One subsystem of EMBL GEMs Endozoicomonas elysicola DSM 22380, a genome-scale metabolic model of Endozoicomonas elysicola DSM 22380: 7 reactions and 10 genes.
The model file names no subsystems; reactions are grouped by the subsystem or pathway that their identifiers have in BiGG, VMH, KEGG or MetaCyc, so a group may be only a fragment of its pathway.

1. Glutaminase, EC 6.3.5.5
   L-Glutamine + H2O → L-Glutamate + Ammonium  (periplasm)
   Genes: WP_020583261.1

2. Glutamine synthetase, EC 6.3.1.2
   ATP + L-Glutamate + Ammonium → ADP + L-Glutamine + H+ + Phosphate  (cytosol)
   Genes: WP_020580827.1 or WP_020584204.1 or WP_020585183.1

3. Glutaminase, EC 6.3.5.5
   L-Glutamine + H2O → L-Glutamate + Ammonium  (cytosol)
   Genes: WP_020583425.1

4. Glutamate Decarboxylase, EC 4.1.1.15
   L-Glutamate + H+ → 4-Aminobutanoate + CO2  (cytosol)
   Genes: WP_020582042.1

5. Glutamate dehydrogenase  NAD, EC 1.4.1.4
   L-Glutamate + H2O + NAD+ → 2-Oxoglutarate + H+ + NADH + Ammonium  (cytosol)
   Genes: WP_020581718.1 or WP_020582179.1

6. Glutamate dehydrogenase (NADP), EC 1.4.1.4
   L-Glutamate + H2O + NADP+ ⇌ 2-Oxoglutarate + H+ + NADPH + Ammonium  (cytosol)
   Genes: WP_020581718.1

7. Glutamate synthase (NADPH), EC 1.4.1.13
   2-Oxoglutarate + L-Glutamine + H+ + NADPH → 2 L-Glutamate + NADP+  (cytosol)
   Genes: WP_020580653.1 and WP_020580654.1

Genes: WP_020580827.1, WP_020584204.1, WP_020585183.1, WP_020582042.1, WP_020581718.1, WP_020582179.1, WP_020583425.1, WP_020583261.1, WP_020580653.1, WP_020580654.1

Subsystem: Glutamate metabolism